Organism: Thioalkalivibrio nitratireducens DSM 14787. Proteins placed by automatic annotation (unreviewed entries).

Sub-pathway: 2-oxobutanoate from L-threonine
Step 1 of 1: threonine ammonia-lyase (EC 4.3.1.19). Genes: ilvA [H] (TVNIR_1040, L0DSY5)
  L-threonine = 2-oxobutanoate + NH4(+) [RHEA:22108]

Sub-pathway: L-isoleucine from 2-oxobutanoate
Step 1 of 4: acetolactate synthase (EC 2.2.1.6). Genes: ilvI [H] (TVNIR_3225, L0E0V8), ilvH [H] (TVNIR_3224, L0E2K2)
  2 pyruvate + H(+) = (2S)-2-acetolactate + CO2 [RHEA:25249]
Step 2 of 4: ketol-acid reductoisomerase (NADP(+)) (EC 1.1.1.86); ketol-acid reductoisomerase [NAD(P)(+)] (EC 1.1.1.383). Genes: ilvC [H] (TVNIR_3223, L0E0X7)
  (2R)-2,3-dihydroxy-3-methylbutanoate + NADP(+) = (2S)-2-acetolactate + NADPH + H(+) [RHEA:22068]
  (2R,3R)-2,3-dihydroxy-3-methylpentanoate + NADP(+) = (S)-2-ethyl-2-hydroxy-3-oxobutanoate + NADPH + H(+) [RHEA:13493]
Step 3 of 4: dihydroxy-acid dehydratase (EC 4.2.1.9). Genes: ilvD (TVNIR_0459, L0DUW9), ilvD (TVNIR_3072, L0DYN7)
  (2R,3R)-2,3-dihydroxy-3-methylpentanoate = (S)-3-methyl-2-oxopentanoate + H2O [RHEA:27694]
  (2R)-2,3-dihydroxy-3-methylbutanoate = 3-methyl-2-oxobutanoate + H2O [RHEA:24809]
Step 4 of 4: branched-chain-amino-acid transaminase (EC 2.6.1.42). Genes: ilvE [H] (TVNIR_0503, L0DT86)
  L-isoleucine + 2-oxoglutarate = (S)-3-methyl-2-oxopentanoate + L-glutamate [RHEA:24801]
  L-valine + 2-oxoglutarate = 3-methyl-2-oxobutanoate + L-glutamate [RHEA:24813]
  L-leucine + 2-oxoglutarate = 4-methyl-2-oxopentanoate + L-glutamate [RHEA:18321]

Pathway: L-isoleucine biosynthesis (amino-acid biosynthesis) in Thioalkalivibrio nitratireducens DSM 14787.
